Retinol metabolism - Numida meleagris (helmeted guineafowl)
KEGG pathway nmel00830
Organism: Numida meleagris (helmeted guineafowl) (Eukaryotes > Animals > Birds > Galliformes)
Derived from the reference map by orthology, which does not show that the pathway is active here.
Class: Metabolism > Metabolism of cofactors and vitamins

## Reactions
- beta-Carotene => Retinal. beta-Carotene + Oxygen <=> 2 Retinal (R00032, EC 1.13.11.63). Catalysed by beta-carotene 15,15'-dioxygenase: BCO1 (110404561).
- Retinal => Retinoate. Retinal + NAD+ + H2O <=> Retinoate + NADH + H+ (R02123, EC 1.2.1.36). Catalysed by retinal dehydrogenase: ALDH1A1 (110390028), ALDH1A3 (110403577), ALDH1A2 (110403626).
- Retinoate => all-trans-18-Hydroxyretinoic acid. Retinoate + [Reduced NADPH---hemoprotein reductase] + Oxygen <=> all-trans-18-Hydroxyretinoic acid + [Oxidized NADPH---hemoprotein reductase] + H2O (R08390, EC 1.14.14.-). Catalysed by cytochrome P450 family 26 subfamily A: 110400547; cytochrome P450 family 26 subfamily B: 110398722; cytochrome P450 family 26 subfamily C: 110399532.
- Retinoate => all-trans-4-Hydroxyretinoic acid. Retinoate + [Reduced NADPH---hemoprotein reductase] + Oxygen <=> all-trans-4-Hydroxyretinoic acid + [Oxidized NADPH---hemoprotein reductase] + H2O (R08392, EC 1.14.14.-). Catalysed by cytochrome P450 family 26 subfamily A: 110400547; cytochrome P450 family 26 subfamily B: 110398722; cytochrome P450 family 26 subfamily C: 110399532.
- Retinal => Retinoate. Retinal + Oxygen + H2O <=> Retinoate + Hydrogen peroxide (R02125, EC 1.2.3.1). Catalysed by aldehyde oxidase: AOX1 (110400687).
- 11-cis-Retinal <=> 11-cis-Retinol. 11-cis-Retinol + NAD+ <=> 11-cis-Retinal + NADH + H+ (R03048, EC 1.1.1.315, 1.1.1.-). Catalysed by 11-cis-retinol dehydrogenase / 3alpha-hydroxysteroid dehydrogenase: RDH5 (110391116); retinol dehydrogenase 10: RDH10 (110393823).
- 11-cis-Retinol => 11-cis-Retinyl palmitate. Palmitoylphosphatidylcholine + 11-cis-Retinol <=> 11-cis-Retinyl palmitate + 2-Acyl-sn-glycero-3-phosphocholine (R08389, EC 2.3.1.135). Catalysed by phosphatidylcholine-retinol O-acyltransferase: LRAT (110398861).
- 11-cis-Retinal <=> 11-cis-Retinol. 11-cis-Retinol + NADP+ <=> 11-cis-Retinal + NADPH + H+ (R08380, EC 1.1.1.-). Catalysed by retinol dehydrogenase 10: RDH10.
- 9-cis-Retinol <=> 9-cis-Retinal. 9-cis-Retinol + NAD+ <=> 9-cis-Retinal + NADH + H+ (R08382, EC 1.1.1.315). Catalysed by 11-cis-retinol dehydrogenase / 3alpha-hydroxysteroid dehydrogenase: RDH5.
- 9-cis-Retinal => 9-cis-Retinoic acid. 9-cis-Retinal + Oxygen + H2O <=> 9-cis-Retinoic acid + Hydrogen peroxide (R08384, EC 1.2.3.1). Catalysed by aldehyde oxidase: AOX1.
- 9-cis-Retinal => 9-cis-Retinoic acid. 9-cis-Retinal + NAD+ + H2O <=> 9-cis-Retinoic acid + NADH + H+ (R08385, EC 1.2.1.36). Catalysed by retinal dehydrogenase: ALDH1A1, ALDH1A3, ALDH1A2.
- 9-cis-Retinol <=> 9-cis-Retinal. 9-cis-Retinol + NADP+ <=> 9-cis-Retinal + NADPH + H+ (R08383, EC 1.1.1.-). Catalysed by dehydrogenase/reductase SDR family member 4: 110391420; retinol dehydrogenase 12: 110401302.
- Retinol <=> Retinal. Retinol + NAD+ <=> Retinal + NADH + H+ (R02124, EC 1.1.1.1, 1.1.1.105). Catalysed by S-(hydroxymethyl)glutathione dehydrogenase / alcohol dehydrogenase: 110397269; retinol dehydrogenase / 3alpha-hydroxysteroid dehydrogenase: 110399582; retinol dehydrogenase 16: 110389190; alcohol dehydrogenase 1/7: 110397265, 110397267; all-trans-retinol dehydrogenase (NAD+): 110393074, 110395001; dehydrogenase/reductase SDR family member 7C: DHRS7C (110390919).
- Retinyl ester => Retinol. Retinyl palmitate + H2O <=> Retinol + Hexadecanoic acid (R02368, EC 3.1.1.-). Catalysed by patatin-like phospholipase domain-containing protein 4: PNPLA4 (110405528).
- Retinol <=> Retinal. Retinol + NADP+ <=> Retinal + NADPH + H+ (R08379, EC 1.1.1.300, 1.1.1.-). Catalysed by short-chain dehydrogenase/reductase 3: DHRS3 (110408680); dehydrogenase/reductase SDR family member 4: 110391420; retinol dehydrogenase 8: RDH8 (110388681), 110402562; retinol dehydrogenase 10: RDH10; retinol dehydrogenase 12: 110401302.
- Retinol => Retinyl ester. Phosphatidylcholine + Retinol <=> 2-Acyl-sn-glycero-3-phosphocholine + Retinyl ester (R08387, EC 2.3.1.135). Catalysed by phosphatidylcholine-retinol O-acyltransferase: LRAT.
- Retinyl ester => 11-cis-Retinol. Retinyl ester + H2O <=> 11-cis-Retinol + Fatty acid (R08388, EC 3.1.1.64). Catalysed by retinoid isomerohydrolase / lutein isomerase: RPE65 (110402639).

## Compounds on the reference map, across all species
Retinal; Retinol; Retinoate; Rhodopsin; 11-cis-Retinol; Retinyl ester; beta-Carotene; 11-cis-Retinal; Retinyl palmitate; 11-cis-Retinyl palmitate; Bathorhodopsin; Lumirhodopsin; Metarhodopsin; Iodopsin; all-trans-Retinoyl-beta-glucuronide; all-trans-13,14-Dihydroretinol; 9-cis-Retinoic acid; all-trans-4-Hydroxyretinoic acid; all-trans-4-Oxoretinoic acid; all-trans-18-Hydroxyretinoic acid; all-trans-5,6-Epoxyretinoic acid; 9-cis-Retinal; 9-cis-Retinol; 4-Oxoretinol; all-trans-3,4-Didehydroretinol
